MapMan bin: Cell cycle organisation > mitosis and meiosis > meiotic recombination > meiotic double strand break initiation > accessory protein (PRD2/MEI4)
Species: Phyllostachys edulis
Database: MapMan bin assignment (PLAZA 5.0)
Identifier: 13.3.5.2.3
Parent bin: Cell cycle organisation > mitosis and meiosis > meiotic recombination > meiotic double strand break initiation

Genes assigned to this bin (1):
- PH02Gene47150
